Organism: Setaria italica
Source: MapMan bin assignment (PLAZA 5.0)

Genes assigned to this bin (2):
- Seita.4G005200
- Seita.1G003100

MapMan bin: Protein biosynthesis > ribosome biogenesis > large ribosomal subunit (LSU) > LSU proteome > component RPL9
Identifier: 17.1.2.1.8
Parent bin: Protein biosynthesis > ribosome biogenesis > large ribosomal subunit (LSU) > LSU proteome
